Organism: Lolium perenne
Source: MapMan bin assignment (PLAZA 5.0)

Genes assigned to this bin (13):
V3.Lp_chr1_0G6486 V3.Lp_chr2_0G22510 V3.Lp_chr2_0G23226 V3.Lp_chr2_0G9014 V3.Lp_chr3_0G11186 V3.Lp_chr4_0G10996 V3.Lp_chr4_0G15030 V3.Lp_chr4_0G20354 V3.Lp_chr4_0G7546 V3.Lp_chr5_0G10300 V3.Lp_chr5_0G4860 V3.Lp_chr6_0G20082 V3.Lp_chr7_0.1G10584

MapMan bin: Protein modification > phosphorylation > atypical protein kinase (ABC1)
Identifier: 18.4.22
Parent bin: Protein modification > phosphorylation
